Thiamine metabolism - Chryseobacterium indologenes
KEGG pathway cio00730
Organism: Chryseobacterium indologenes (Prokaryotes > Bacteria > Bacteroidota > Chryseobacterium)
Genes are placed on KEGG's reference pathway by orthology. The organism may not use every step.
Class: Metabolism > Metabolism of cofactors and vitamins

Thiamine salvage pathway, HMP/HET => TMP (module M00899, complete in this genome):
1. 5-(2-Hydroxyethyl)-4-methylthiazole => 4-Methyl-5-(2-phosphooxyethyl)thiazole. ATP + 5-(2-Hydroxyethyl)-4-methylthiazole <=> ADP + 4-Methyl-5-(2-phosphooxyethyl)thiazole (R04448, EC 2.7.1.50). Catalysed by hydroxyethylthiazole kinase: CEQ15_23010.
2. New starting compound: 4-Amino-5-hydroxymethyl-2-methylpyrimidine => 4-Amino-2-methyl-5-(phosphooxymethyl)pyrimidine. ATP + 4-Amino-5-hydroxymethyl-2-methylpyrimidine <=> ADP + 4-Amino-2-methyl-5-(phosphooxymethyl)pyrimidine (R03471, EC 2.7.1.49). Catalysed by hydroxymethylpyrimidine/phosphomethylpyrimidine kinase: thiD (CEQ15_23000).
3. 4-Amino-2-methyl-5-(phosphooxymethyl)pyrimidine => 4-Amino-5-hydroxymethyl-2-methylpyrimidine diphosphate. ATP + 4-Amino-2-methyl-5-(phosphooxymethyl)pyrimidine <=> ADP + 4-Amino-5-hydroxymethyl-2-methylpyrimidine diphosphate (R04509, EC 2.7.4.7). Catalysed by hydroxymethylpyrimidine/phosphomethylpyrimidine kinase: thiD.
4. 4-Amino-5-hydroxymethyl-2-methylpyrimidine diphosphate + 4-Methyl-5-(2-phosphooxyethyl)thiazole => Thiamin monophosphate. 4-Amino-5-hydroxymethyl-2-methylpyrimidine diphosphate + 4-Methyl-5-(2-phosphooxyethyl)thiazole <=> Diphosphate + Thiamin monophosphate (R03223, EC 2.5.1.3). Catalysed by thiamine-phosphate pyrophosphorylase: CEQ15_16920, CEQ15_16925.

Thiamine biosynthesis, prokaryotes, AIR (+ DXP/tyrosine) => TMP/TPP (module M00127, partly present):
1. Sulfur-carrier protein => Adenylyl-[sulfur-carrier protein]. Reaction R07459. No gene is listed for this step.
2. Adenylyl-[sulfur-carrier protein] => Thiocarboxy-[sulfur-carrier protein]. Reaction R07461. No gene is listed for this step.
3. New starting compound: L-Tyrosine => Iminoglycine. L-Tyrosine + S-Adenosyl-L-methionine + Reduced acceptor <=> Iminoglycine + 4-Cresol + 5'-Deoxyadenosine + L-Methionine + Acceptor (R10246, EC 4.1.99.19). Catalysed by 2-iminoacetate synthase: thiH (CEQ15_16910).
4. 1-Deoxy-D-xylulose 5-phosphate + Iminoglycine + Thiocarboxy-[sulfur-carrier protein] => 2-[(2R,5Z)-2-Carboxy-4-methylthiazol-5(2H)-ylidene]ethyl phosphate. 1-Deoxy-D-xylulose 5-phosphate + Iminoglycine + Thiocarboxy-[sulfur-carrier protein] <=> 2-[(2R,5Z)-2-Carboxy-4-methylthiazol-5(2H)-ylidene]ethyl phosphate + Sulfur-carrier protein + 2 H2O (R10247, EC 2.8.1.10). Catalysed by thiazole synthase: CEQ15_16915.
5. 2-[(2R,5Z)-2-Carboxy-4-methylthiazol-5(2H)-ylidene]ethyl phosphate => 2-(2-Carboxy-4-methylthiazol-5-yl)ethyl phosphate. Reaction R09977. No gene is listed for this step.
6. New starting compound: Aminoimidazole ribotide => 4-Amino-2-methyl-5-(phosphooxymethyl)pyrimidine. Aminoimidazole ribotide + S-Adenosyl-L-methionine <=> 4-Amino-2-methyl-5-(phosphooxymethyl)pyrimidine + 5'-Deoxyadenosine + L-Methionine + Formate + CO (R03472, EC 4.1.99.17). Catalysed by phosphomethylpyrimidine synthase: CEQ15_16930.
7. 4-Amino-2-methyl-5-(phosphooxymethyl)pyrimidine => 4-Amino-5-hydroxymethyl-2-methylpyrimidine diphosphate. Reaction R04509 (thiD), as in step 3 of module M00899.
8. 4-Amino-5-hydroxymethyl-2-methylpyrimidine diphosphate + 2-(2-Carboxy-4-methylthiazol-5-yl)ethyl phosphate => Thiamin monophosphate. 4-Amino-5-hydroxymethyl-2-methylpyrimidine diphosphate + 2-(2-Carboxy-4-methylthiazol-5-yl)ethyl phosphate <=> Thiamin monophosphate + Diphosphate + CO2 (R10712, EC 2.5.1.3). Catalysed by thiamine-phosphate pyrophosphorylase: CEQ15_16920, CEQ15_16925.
9. Thiamin monophosphate => Thiamin diphosphate. ATP + Thiamin monophosphate <=> ADP + Thiamin diphosphate (R00617, EC 2.7.4.16). Catalysed by thiamine-monophosphate kinase: thiL (CEQ15_18555).

Further reactions:
- Thiamin monophosphate => Thiamine. Thiamin monophosphate + H2O <=> Thiamine + Orthophosphate (R02135, EC 3.1.3.1, 3.1.3.100). Catalysed by alkaline phosphatase: CEQ15_06880, CEQ15_16320; ribosome biogenesis GTPase / thiamine phosphate phosphatase: rsgA (CEQ15_04720).
- Thiamine => Thiamin diphosphate. ATP + Thiamine <=> AMP + Thiamin diphosphate (R00619, EC 2.7.6.2). Catalysed by thiamine pyrophosphokinase: CEQ15_13285.
- Thiamin diphosphate => Thiamin monophosphate. Thiamin diphosphate + H2O <=> Thiamin monophosphate + Orthophosphate (R00615, EC 3.6.1.-). Catalysed by ribosome biogenesis GTPase / thiamine phosphate phosphatase: rsgA.
- Thiamin diphosphate => Thiamin triphosphate. Thiamin diphosphate + ADP <=> Thiamin triphosphate + AMP (R11319, EC 2.7.4.3). Catalysed by adenylate kinase: CEQ15_00640.
- Thiamine => 4-Amino-5-hydroxymethyl-2-methylpyrimidine + 5-(2-Hydroxyethyl)-4-methylthiazole. Thiamine + H2O <=> 4-Amino-5-hydroxymethyl-2-methylpyrimidine + 5-(2-Hydroxyethyl)-4-methylthiazole + H+ (R02133, EC 3.5.99.2). Catalysed by thiaminase (transcriptional activator TenA): tenA (CEQ15_22995).
- 4-Amino-5-aminomethyl-2-methylpyrimidine => 4-Amino-5-hydroxymethyl-2-methylpyrimidine. 4-Amino-5-aminomethyl-2-methylpyrimidine + H2O <=> 4-Amino-5-hydroxymethyl-2-methylpyrimidine + Ammonia (R09993, EC 3.5.99.2). Catalysed by thiaminase (transcriptional activator TenA): tenA.
- [Enzyme]-cysteine + L-Cysteine => [Enzyme]-S-sulfanylcysteine. [Enzyme]-cysteine + L-Cysteine <=> [Enzyme]-S-sulfanylcysteine + L-Alanine (R07460, EC 2.8.1.7). Catalysed by cysteine desulfurase: CEQ15_00750.

Modules complete in this genome:
- Thiamine salvage pathway, HMP/HET => TMP (M00899)
